Organism: Cenarchaeum symbiosum A. Proteins placed by automatic annotation (unreviewed entries).

Sub-pathway: XMP from IMP
Step 1 of 1: IMP dehydrogenase (EC 1.1.1.205). Genes: guaB (CENSYa_2008, A0RZ45)
  IMP + NAD(+) + H2O = XMP + NADH + H(+) [RHEA:11708]

Pathway: XMP biosynthesis via de novo pathway (purine metabolism) in Cenarchaeum symbiosum A.
